Target: FKBP8
Organism: Homo sapiens
Evidence: text mining, prediction, high-throughput screens or automatic expansion of pathway diagrams; not curated as such by hand
Identifier: Q14318
Protein name: Peptidyl-prolyl cis-trans isomerase FKBP8

Text-mined or predicted regulation:
- HCK (Tyrosine-protein kinase HCK) acts on FKBP8 [NetworKIN; PMID 17570479]
- Transcription factors without a cited paper, each regulates transcription of FKBP8: CEBPA, E2F1, EGR1, ETS1, FOXA1, GATA3, PRDM14, TFAP2C [PAZAR, DoRothEA confidence D]; FOS [JASPAR, PAZAR, DoRothEA confidence C]; HMGN3, ZNF740, ZNF766 [ReMap, DoRothEA confidence D]; PBX3, TAL1 [ENCODE-proximal]